Methanogenesis from CO(2) in Methanobrevibacter olleyae

Class: One-carbon metabolism. Proteins placed by automatic annotation (unreviewed entries).

Sub-pathway: 5,10-methenyl-5,6,7,8-tetrahydromethanopterin from CO(2)
Step 1 of 3: formylmethanofuran dehydrogenase (EC 1.2.7.12). Genes: YLM1_0041 (A0A126QX38)
  N-formylmethanofuran + 2 oxidized [2Fe-2S]-[ferredoxin] + H2O = methanofuran + 2 reduced [2Fe-2S]-[ferredoxin] + CO2 + H(+) [RHEA:19841]
Step 2 of 3: formylmethanofuran--tetrahydromethanopterin N-formyltransferase (EC 2.3.1.101). Genes: ftr (YLM1_1463, A0A126R0X3)
  N-formylmethanofuran + 5,6,7,8-tetrahydromethanopterin + H(+) = N(5)-formyl-5,6,7,8-tetrahydromethanopterin + methanofuran [RHEA:18061]
Step 3 of 3: methenyltetrahydromethanopterin cyclohydrolase (EC 3.5.4.27). Genes: mch (YLM1_1103, A0A126QZW5)
  5,10-methenyl-5,6,7,8-tetrahydromethanopterin + H2O = N(5)-formyl-5,6,7,8-tetrahydromethanopterin + H(+) [RHEA:19053]

Sub-pathway: 5,10-methylene-5,6,7,8-tetrahydromethanopterin from 5,10-methenyl-5,6,7,8-tetrahydromethanopterin (coenzyme F420 route)
Step 1 of 1: methylenetetrahydromethanopterin dehydrogenase (EC 1.5.98.1). Genes: mtd (YLM1_1676, A0A126R1S5)
  5,10-methylenetetrahydromethanopterin + oxidized coenzyme F420-(gamma-L-Glu)(n) + 2 H(+) = 5,10-methenyl-5,6,7,8-tetrahydromethanopterin + reduced coenzyme F420-(gamma-L-Glu)(n) [RHEA:16721]

Sub-pathway: 5,10-methylene-5,6,7,8-tetrahydromethanopterin from 5,10-methenyl-5,6,7,8-tetrahydromethanopterin (hydrogen route)
Step 1 of 1: 5,10-methenyltetrahydromethanopterin hydrogenase (EC 1.12.98.2). Genes: hmd (YLM1_0193, A0A126QX62)
  5,10-methenyl-5,6,7,8-tetrahydromethanopterin + H2 = 5,10-methylenetetrahydromethanopterin + H(+) [RHEA:20017]

Sub-pathway: methyl-coenzyme M from 5,10-methylene-5,6,7,8-tetrahydromethanopterin
Step 1 of 2: 5,10-methylenetetrahydromethanopterin reductase (EC 1.5.98.2). Genes: mer (YLM1_0233, A0A126QXA6)
  5-methyl-5,6,7,8-tetrahydromethanopterin + oxidized coenzyme F420-(gamma-L-Glu)(n) + H(+) = 5,10-methylenetetrahydromethanopterin + reduced coenzyme F420-(gamma-L-Glu)(n) [RHEA:21144]
Step 2 of 2: tetrahydromethanopterin S-methyltransferase (EC 7.2.1.4). Genes: mtrA (YLM1_0116, A0A126QXV7), mtrA (YLM1_0712, A0A126QZZ0), mtrC (YLM1_1376, A0A126R0M6), mtrF (YLM1_1373, A0A126R0N3), mtrA (YLM1_1374, A0A126R0X6), mtrB (YLM1_1375, A0A126R1J0), mtrD (YLM1_1377, A0A126R1L3), mtrG (YLM1_1372, A0A126R1U1), mtrE (YLM1_1378, A0A126R2R8)
  5-methyl-5,6,7,8-tetrahydromethanopterin + coenzyme M + 2 Na(+)(in) = 5,6,7,8-tetrahydromethanopterin + methyl-coenzyme M + 2 Na(+)(out) [RHEA:53492]
